Target: Atg12
Organism: Rattus norvegicus (translated from human by orthology)
Evidence: text mining, prediction, high-throughput screens or automatic expansion of pathway diagrams; not curated as such by hand
Identifier: Q2TBJ5
Protein name: Ubiquitin-like protein ATG12

Text-mined or predicted regulation:
1. Transcription factors without a cited paper, each regulates transcription of Atg12: A0A8I5ZMQ8, Egr1, Ets1, Foxa1, Spi1 [PAZAR, DoRothEA confidence D]